Polyunsaturated fatty acid biosynthesis in Erpornis zantholeuca

Class: Lipid metabolism. Proteins placed by automatic annotation (unreviewed entries).

Other members. Genes: Fads1_1 (ERPZAN_R08463, A0A7L2Y023), Fads2 (ERPZAN_R06198, A0A7L2Y6P8)
